Pathway: Tetracycline biosynthesis - Streptomyces coelicolor
KEGG pathway sco00253
Organism: Streptomyces coelicolor (Prokaryotes > Bacteria > Actinomycetota > Streptomyces)
The steps and any description are KEGG's general ones. This genome's genes are matched to them by orthology.
Class: Metabolism > Metabolism of terpenoids and polyketides

[Reactions]
  Pretetramid => 6-Methylpretetramide. S-Adenosyl-L-methionine + Pretetramid <=> S-Adenosyl-L-homocysteine + 6-Methylpretetramide (R09189, EC 2.1.1.-). Catalysed by C-methyltransferase: SC5C11.09c (SCO7452).
  Tetracycline => Chlortetracycline. Tetracycline + FADH2 + Cl- + Oxygen + H+ <=> Chlortetracycline + FAD + 2 H2O (R11478, EC 1.14.19.49). Catalysed by tetracycline 7-halogenase / FADH2 O2-dependent halogenase: 2SCG18.22 (SCO1275).
  Malonyl-CoA + Malonamoyl-[acyl-carrier protein] => 18-Carbamoyl-3,5,7,9,11,13,15,17-octaoxooctadecanoyl-[acp]. Malonamoyl-[acyl-carrier protein] + 8 Malonyl-CoA <=> 18-Carbamoyl-3,5,7,9,11,13,15,17-octaoxooctadecanoyl-[acp] + 8 CO2 + 8 CoA (R11516, EC 2.3.1.260). Catalysed by minimal PKS ketosynthase (KS/KS alpha): SCBAC28G1.13 (SCO5087); minimal PKS chain-length factor (CLF/KS beta): SCBAC28G1.14 (SCO5088); minimal PKS acyl carrier protein: 2SCG18.19c (SCO1272), SCBAC28G1.15 (SCO5089).
  18-Carbamoyl-3,5,7,9,11,13,15,17-octaoxooctadecanoyl-[acp] => C-9 Reduced nonaketamide. 18-Carbamoyl-3,5,7,9,11,13,15,17-octaoxooctadecanoyl-[acp] + NADPH + H+ <=> C-9 Reduced nonaketamide + NADP+ (R06642, EC 1.1.1.-). Catalysed by ketoreductase: SCBAC28G1.12c (SCO5086).

[Modules complete in this genome]
  Type II polyketide backbone biosynthesis, acyl-CoA + malonyl-CoA => polyketide (M00778)
